Pathway: Thiamine metabolism - Hymenobacter cellulosivorans
KEGG pathway hcf00730
Organism: Hymenobacter cellulosivorans (Prokaryotes > Bacteria > Bacteroidota > Hymenobacter)
Genes are placed on KEGG's reference pathway by orthology. The organism may not use every step.
Only part of this genome's gene assignments is listed here.
Class: Metabolism > Metabolism of cofactors and vitamins

## Thiamine biosynthesis, prokaryotes, AIR (+ DXP/tyrosine) => TMP/TPP (module M00127, partly present)
1. Sulfur-carrier protein => Adenylyl-[sulfur-carrier protein]. Reaction R07459.
2. Adenylyl-[sulfur-carrier protein] => Thiocarboxy-[sulfur-carrier protein]. Reaction R07461.
3. New starting compound: L-Tyrosine => Iminoglycine. L-Tyrosine + S-Adenosyl-L-methionine + Reduced acceptor <=> Iminoglycine + 4-Cresol + 5'-Deoxyadenosine + L-Methionine + Acceptor (R10246, EC 4.1.99.19). Catalysed by 2-iminoacetate synthase: thiH (MUN80_03340).
4. 1-Deoxy-D-xylulose 5-phosphate + Iminoglycine + Thiocarboxy-[sulfur-carrier protein] => 2-[(2R,5Z)-2-Carboxy-4-methylthiazol-5(2H)-ylidene]ethyl phosphate. 1-Deoxy-D-xylulose 5-phosphate + Iminoglycine + Thiocarboxy-[sulfur-carrier protein] <=> 2-[(2R,5Z)-2-Carboxy-4-methylthiazol-5(2H)-ylidene]ethyl phosphate + Sulfur-carrier protein + 2 H2O (R10247, EC 2.8.1.10). Catalysed by thiazole synthase: MUN80_03335.
5. 2-[(2R,5Z)-2-Carboxy-4-methylthiazol-5(2H)-ylidene]ethyl phosphate => 2-(2-Carboxy-4-methylthiazol-5-yl)ethyl phosphate. Reaction R09977.
6. New starting compound: Aminoimidazole ribotide => 4-Amino-2-methyl-5-(phosphooxymethyl)pyrimidine. Aminoimidazole ribotide + S-Adenosyl-L-methionine <=> 4-Amino-2-methyl-5-(phosphooxymethyl)pyrimidine + 5'-Deoxyadenosine + L-Methionine + Formate + CO (R03472, EC 4.1.99.17). Catalysed by phosphomethylpyrimidine synthase: thiC (MUN80_03320).
7. 4-Amino-2-methyl-5-(phosphooxymethyl)pyrimidine => 4-Amino-5-hydroxymethyl-2-methylpyrimidine diphosphate. ATP + 4-Amino-2-methyl-5-(phosphooxymethyl)pyrimidine <=> ADP + 4-Amino-5-hydroxymethyl-2-methylpyrimidine diphosphate (R04509, EC 2.7.4.7). Catalysed by hydroxymethylpyrimidine/phosphomethylpyrimidine kinase: MUN80_03325.
8. 4-Amino-5-hydroxymethyl-2-methylpyrimidine diphosphate + 2-(2-Carboxy-4-methylthiazol-5-yl)ethyl phosphate => Thiamin monophosphate. 4-Amino-5-hydroxymethyl-2-methylpyrimidine diphosphate + 2-(2-Carboxy-4-methylthiazol-5-yl)ethyl phosphate <=> Thiamin monophosphate + Diphosphate + CO2 (R10712, EC 2.5.1.3). Catalysed by thiamine-phosphate pyrophosphorylase: MUN80_03330, MUN80_03345.
9. Thiamin monophosphate => Thiamin diphosphate. ATP + Thiamin monophosphate <=> ADP + Thiamin diphosphate (R00617, EC 2.7.4.16). Catalysed by thiamine-monophosphate kinase: thiL (MUN80_21875).

## Thiamine salvage pathway, HMP/HET => TMP (module M00899, partly present)
1. 5-(2-Hydroxyethyl)-4-methylthiazole => 4-Methyl-5-(2-phosphooxyethyl)thiazole. Reaction R04448.
2. New starting compound: 4-Amino-5-hydroxymethyl-2-methylpyrimidine => 4-Amino-2-methyl-5-(phosphooxymethyl)pyrimidine. ATP + 4-Amino-5-hydroxymethyl-2-methylpyrimidine <=> ADP + 4-Amino-2-methyl-5-(phosphooxymethyl)pyrimidine (R03471, EC 2.7.1.49). Catalysed by hydroxymethylpyrimidine/phosphomethylpyrimidine kinase: MUN80_03325.
3. 4-Amino-2-methyl-5-(phosphooxymethyl)pyrimidine => 4-Amino-5-hydroxymethyl-2-methylpyrimidine diphosphate. Reaction R04509 (MUN80_03325), as in step 7 of module M00127.
4. 4-Amino-5-hydroxymethyl-2-methylpyrimidine diphosphate + 4-Methyl-5-(2-phosphooxyethyl)thiazole => Thiamin monophosphate. 4-Amino-5-hydroxymethyl-2-methylpyrimidine diphosphate + 4-Methyl-5-(2-phosphooxyethyl)thiazole <=> Diphosphate + Thiamin monophosphate (R03223, EC 2.5.1.3). Catalysed by thiamine-phosphate pyrophosphorylase: MUN80_03330, MUN80_03345.

## Further reactions
  Thiamin monophosphate => Thiamine. Thiamin monophosphate + H2O <=> Thiamine + Orthophosphate (R02135, EC 3.1.3.100). Catalysed by ribosome biogenesis GTPase / thiamine phosphate phosphatase: rsgA (MUN80_16465).
  Thiamin diphosphate => Thiamin monophosphate. Thiamin diphosphate + H2O <=> Thiamin monophosphate + Orthophosphate (R00615, EC 3.6.1.-). Catalysed by ribosome biogenesis GTPase / thiamine phosphate phosphatase: rsgA.
  Thiamin diphosphate => Thiamin triphosphate. Thiamin diphosphate + ADP <=> Thiamin triphosphate + AMP (R11319, EC 2.7.4.3). Catalysed by adenylate kinase: MUN80_10635.
  D-Glyceraldehyde 3-phosphate + Pyruvate => 1-Deoxy-D-xylulose 5-phosphate. Pyruvate + D-Glyceraldehyde 3-phosphate <=> 1-Deoxy-D-xylulose 5-phosphate + CO2 (R05636, EC 2.2.1.7). Catalysed by 1-deoxy-D-xylulose-5-phosphate synthase: dxs (MUN80_01550).
  [Enzyme]-cysteine + L-Cysteine => [Enzyme]-S-sulfanylcysteine. [Enzyme]-cysteine + L-Cysteine <=> [Enzyme]-S-sulfanylcysteine + L-Alanine (R07460, EC 2.8.1.7). Catalysed by cysteine desulfurase: MUN80_07270, MUN80_22010.
